Cell wall organisation > cutin and suberin > cuticular lipid formation > alkane-forming pathway > CER1-CER3 alkane-forming complex > electron supply module
Lupinus albus, MapMan bin assignment (PLAZA 5.0)

Identifier: 21.9.1.7.1.3
Parent bin: Cell wall organisation > cutin and suberin > cuticular lipid formation > alkane-forming pathway > CER1-CER3 alkane-forming complex
Child terms with annotated genes: Cell wall organisation > cutin and suberin > cuticular lipid formation > alkane-forming pathway > CER1-CER3 alkane-forming complex > electron supply module > NADH:cytochrome-b5 reductase (CBR) (3); Cell wall organisation > cutin and suberin > cuticular lipid formation > alkane-forming pathway > CER1-CER3 alkane-forming complex > electron supply module > electron shuttle hemoprotein (Cyt-b5) (10)

Cell wall organisation > cutin and suberin > cuticular lipid formation > alkane-forming pathway > CER1-CER3 alkane-forming complex > electron supply module > NADH:cytochrome-b5 reductase (CBR) (3):
Lalb_Chr19g0132521, Lalb_Chr14g0364971, Lalb_Chr22g0358461

Cell wall organisation > cutin and suberin > cuticular lipid formation > alkane-forming pathway > CER1-CER3 alkane-forming complex > electron supply module > electron shuttle hemoprotein (Cyt-b5) (10):
- Lalb_Chr04g0255541
- Lalb_Chr12g0209661
- Lalb_Chr03g0041741
- Lalb_Chr10g0100751
- Lalb_Chr08g0239941
- Lalb_Chr08g0239931
- Lalb_Chr13g0291171
- Lalb_Chr17g0342851
- Lalb_Chr11g0062821
- Lalb_Chr11g0067161
